Serine biosynthesis in Halococcoides cellulosivorans HArcel1T

Genome GCF_003058365.1 (Euryarchaeota); 3 of 4 orthologous groups present.

- SerA, Phosphoglycerate dehydrogenase (COG0111; EC 1.1.1.95): HARCEL1_RS02340 (WP_159076981.1, 525 aa), HARCEL1_RS03655 (WP_108381243.1, 519 aa), HARCEL1_RS05935 (WP_108381642.1, 329 aa)
  (2R)-3-phosphoglycerate + NAD(+) = 3-phosphooxypyruvate + NADH + H(+)
- SerB, Phosphoserine phosphatase (COG0560; EC 3.1.3.3): HARCEL1_RS13170 (WP_108384011.1, 210 aa)
  (1) O-phospho-L-serine + H2O = L-serine + phosphate. (2) O-phospho-D-serine + H2O = D-serine + phosphate
- GlyA, Glycine/serine hydroxymethyltransferase (COG0112; EC 2.1.2.1): HARCEL1_RS07825 (WP_108382074.1, 415 aa)
  (6R)-5,10-methylene-5,6,7,8-tetrahydrofolate + glycine + H2O = (6S)-5,6,7,8-tetrahydrofolate + L-serine
Not found in this genome: SerC (COG1932)
